Organism: Zea mays
Source: MapMan bin assignment (MapMan store resource 537)

Genes assigned to this bin (5):
- LOC100283820 (uncharacterized LOC100283820)
- LOC100282834 (PP2Ac-5 - Phosphatase 2A isoform 5 belonging to family 2)
- LOC100381284 (putative serine/threonine protein phosphatase superfamily protein)
- LOC100282302 (uncharacterized LOC100282302)
- LOC100272765 (putative serine/threonine protein phosphatase superfamily protein)

MapMan bin: Cell division > cytokinesis > preprophase microtubule organization > TON1-TRM-PP2A (TTP) preprophase band formation complex > PP2A-phosphatase subcomplex > catalytic component
Identifier: 13.4.1.2.3.1
Parent bin: Cell division > cytokinesis > preprophase microtubule organization > TON1-TRM-PP2A (TTP) preprophase band formation complex > PP2A-phosphatase subcomplex
